Selenocysteinyl-tRNA(Sec) biosynthesis in Caballeronia novacaledonica

Class: Aminoacyl-tRNA biosynthesis. Proteins placed by automatic annotation (unreviewed entries).

Sub-pathway: L-seryl-tRNA(Sec) from L-serine and tRNA(Sec)
Step 1 of 1: serine--tRNA ligase (EC 6.1.1.11). Genes: serS (NOV72_03333, A0A2U3I7M9)
  tRNA(Ser) + L-serine + ATP = L-seryl-tRNA(Ser) + AMP + diphosphate + H(+) [RHEA:12292]
  tRNA(Sec) + L-serine + ATP = L-seryl-tRNA(Sec) + AMP + diphosphate + H(+) [RHEA:42580]

Sub-pathway: selenocysteinyl-tRNA(Sec) from L-seryl-tRNA(Sec) (bacterial route)
Step 1 of 1: L-seryl-tRNA(Sec) selenium transferase (EC 2.9.1.1). Genes: selA (NOV72_00033, A0A2U3HY52)
  L-seryl-tRNA(Sec) + selenophosphate + H(+) = L-selenocysteinyl-tRNA(Sec) + phosphate [RHEA:22728]
